Ligand: vtcn1
Organism: Danio rerio

Receptors in cell-cell communication lists:
si:ch211-214p13.8: listed by ConnectomeDB2025; inferred from the human pair; PMID 12796776